One subsystem of EMBL GEMs Ruegeria meonggei CECT 8411, a genome-scale metabolic model of Ruegeria meonggei CECT 8411: 12 reactions and 17 genes.
The model file names no subsystems; reactions are grouped by the subsystem or pathway that their identifiers have in BiGG, VMH, KEGG or MetaCyc, so a group may be only a fragment of its pathway.

reaction | equation | compartment | EC | gene rule | PMID
Alanyl aminopeptidase (cys-gly) | Cys-Gly + H2O -> L-Cysteine + Glycine | cytosol | 3.4.13.18 | WP_085820774.1 or WP_085821181.1 or WP_085822535.1 | -
Cysteine synthase  Thiosulfate | O-Acetyl-L-serine + Reduced thioredoxin + Thiosulfate <-> Acetate + L-Cysteine + H+ + Sulfite + Oxidized thioredoxin | cytosol | 2.5.1.47, 2.5.1.49, 4.2.99.8 | WP_085823720.1 | -
Cysteine Desulfhydrase | L-Cysteine + H2O -> Hydrogen sulfide + Ammonium + Pyruvate | cytosol | 4.4.1.8 | WP_085823449.1 or WP_085824900.1 | -
Cysteine synthase | O-Acetyl-L-serine + Hydrogen sulfide -> Acetate + L-Cysteine + H+ | cytosol | 2.5.1.65 | WP_085821610.1 or WP_085821718.1 or WP_085823720.1 | -
Cysteine synthase | O-Acetyl-L-serine + Hydrogen sulfide -> Acetate + L-Cysteine | cytosol | 2.5.1.47, 2.5.1.65 | WP_085823720.1 | -
Sulfate adenyltransferase | ATP + GTP + H2O + Sulfate -> Adenosine 5'-phosphosulfate + GDP + Phosphate + Diphosphate | cytosol | 2.7.7.4 | WP_085824937.1 | -
Adenylyl-sulfate kinase | Adenosine 5'-phosphosulfate + ATP -> ADP + H+ + 3'-Phosphoadenylyl sulfate | cytosol | 2.7.1.25 | - | -
Phosphoadenylyl-sulfate reductase (thioredoxin) | 3'-Phosphoadenylyl sulfate + Reduced thioredoxin -> 2 H+ + Adenosine 3',5'-bisphosphate + Sulfite + Oxidized thioredoxin | cytosol | 1.8.4.8 | WP_085822458.1 or WP_085823387.1 or WP_085823926.1 | -
3',5'-bisphosphate nucleotidase | H2O + Adenosine 3',5'-bisphosphate -> AMP + Phosphate | cytosol | 3.1.3.7 | WP_085821064.1 or WP_085822762.1 or WP_085823406.1 | -
Phosphoadenylyl-sulfate reductase (glutaredoxin) | Glutaredoxin (reduced) + 3'-Phosphoadenylyl sulfate -> Glutaredoxin (oxidized) + 2 H+ + Adenosine 3',5'-bisphosphate + Sulfite | cytosol | 1.8.4.8 | WP_085823579.1 | -
Serine O-acetyltransferase | Acetyl-CoA + L-Serine <-> O-Acetyl-L-serine + CoA | cytosol | 2.3.1.30 | WP_085820872.1 | -
O-acetyl-L-serine sulfhydrylase | O-Acetyl-L-serine + Thiosulfate -> Acetate + S-Sulfo-L-cysteine | cytosol | 2.5.1.47 | WP_085823720.1 | -

Subsystem: Cysteine Metabolism